Protein lipoylation via endogenous pathway in Mucilaginibacter auburnensis

Class: Protein modification. Proteins placed by automatic annotation (unreviewed entries).

Sub-pathway: protein N(6)-(lipoyl)lysine from octanoyl-[acyl-carrier-protein]
Step 1 of 2: lipoyl(octanoyl) transferase (EC 2.3.1.181). Genes: lipB (CLV57_0837, A0A2H9VST0)
  octanoyl-[ACP] + L-lysyl-[protein] = N(6)-octanoyl-L-lysyl-[protein] + holo-[ACP] + H(+) [RHEA:17665]
Step 2 of 2: lipoyl synthase (EC 2.8.1.8). Genes: lipA (CLV57_0691, A0A2H9VSA6)
  [[Fe-S] cluster scaffold protein carrying a second [4Fe-4S](2+) cluster] + N(6)-octanoyl-L-lysyl-[protein] + 2 oxidized [2Fe-2S]-[ferredoxin] + 2 S-adenosyl-L-methionine + 4 H(+) = [[Fe-S] cluster scaffold protein] + N(6)-[(R)-dihydrolipoyl]-L-lysyl-[protein] + 4 Fe(3+) + 2 hydrogen sulfide + 2 5'-deoxyadenosine + 2 L-methionine + 2 reduced [2Fe-2S]-[ferredoxin] [RHEA:16585]
